IMP biosynthesis via salvage pathway in Pseudodesulfovibrio cashew

Class: Purine metabolism. Proteins placed by automatic annotation (unreviewed entries).

Sub-pathway: IMP from hypoxanthine
Step 1 of 1: hypoxanthine phosphoribosyltransferase (EC 2.4.2.8). Genes: hpt (GM415_06915, A0A6I6JAW6)
  GMP + diphosphate = guanine + 5-phospho-alpha-D-ribose 1-diphosphate [RHEA:25424]
  IMP + diphosphate = hypoxanthine + 5-phospho-alpha-D-ribose 1-diphosphate [RHEA:17973]
